Chorismate biosynthesis in Granulibacter bethesdensis CGDNIH1

Class: Metabolic intermediate biosynthesis. Proteins placed by automatic annotation (unreviewed entries).

Sub-pathway: chorismate from D-erythrose 4-phosphate and phosphoenolpyruvate
Step 2 of 7: 3-dehydroquinate synthase (EC 4.2.3.4); shikimate kinase (EC 2.7.1.71). Genes: aroK (GbCGDNIH1_0616, Q0BUI8)
  7-phospho-2-dehydro-3-deoxy-D-arabino-heptonate = 3-dehydroquinate + phosphate [RHEA:21968]
  shikimate + ATP = 3-phosphoshikimate + ADP + H(+) [RHEA:13121]
Step 3 of 7: 3-dehydroquinate dehydratase (EC 4.2.1.10). Genes: aroQ (GbCGDNIH1_1959, Q0BQP5)
  3-dehydroquinate = 3-dehydroshikimate + H2O [RHEA:21096]
Step 4 of 7: shikimate dehydrogenase (NADP(+)) (EC 1.1.1.25). Genes: aroE (GbCGDNIH1_2144, Q0BQ60)
  shikimate + NADP(+) = 3-dehydroshikimate + NADPH + H(+) [RHEA:17737]
